A KEGG organism pathway
Organism: Edaphobacter paludis (Prokaryotes > Bacteria > Acidobacteriota > Edaphobacter)
Genes are placed on KEGG's reference pathway by orthology. The organism may not use every step.
Only part of this genome's gene assignments is listed here.

Reaction sequence 1 (genes listed for only part of it)
1. L-Valine <=> 3-Methyl-2-oxobutanoic acid. L-Valine + 2-Oxoglutarate <=> 3-Methyl-2-oxobutanoic acid + L-Glutamate (R01214, EC 2.6.1.42). Catalysed by branched-chain amino acid aminotransferase: P4G45_02335.
2. 3-Methyl-2-oxobutanoic acid => 2-Dehydropantoate. 5,10-Methylenetetrahydrofolate + 3-Methyl-2-oxobutanoic acid + H2O <=> Tetrahydrofolate + 2-Dehydropantoate (R01226, EC 2.1.2.11). Catalysed by 3-methyl-2-oxobutanoate hydroxymethyltransferase: panB (P4G45_00395).
3. 2-Dehydropantoate <=> (R)-Pantoate. Reaction R02472.
4. New starting compound: L-Aspartate => beta-Alanine. Reaction R00489.
5. (R)-Pantoate + beta-Alanine => Pantothenate. ATP + (R)-Pantoate + beta-Alanine <=> AMP + Diphosphate + Pantothenate (R02473, EC 6.3.2.1). Catalysed by pantoate--beta-alanine ligase: panC (P4G45_00390).

Further reactions
Pantetheine 4'-phosphate <=> Dephospho-CoA. ATP + Pantetheine 4'-phosphate <=> Diphosphate + Dephospho-CoA (R03035, EC 2.7.7.3). Catalysed by pantetheine-phosphate adenylyltransferase: coaD (P4G45_13150).
Dephospho-CoA => CoA. ATP + Dephospho-CoA <=> ADP + CoA (R00130, EC 2.7.1.24). Catalysed by dephospho-CoA kinase: coaE (P4G45_15275).
Pantetheine 4'-phosphate <=> Dephospho-CoA. Dephospho-CoA + H2O <=> Pantetheine 4'-phosphate + AMP (R03036, EC 3.6.1.9). Catalysed by nucleoside triphosphate diphosphatase: mazG (P4G45_05120).
Pyruvate => (S)-2-Acetolactate. (S)-2-Acetolactate + CO2 <=> 2 Pyruvate (R00226, EC 2.2.1.6). Catalysed by acetolactate synthase I/II/III large subunit: ilvB (P4G45_04180); acetolactate synthase I/III small subunit: ilvN (P4G45_04165).
(S)-2-Acetolactate => (R)-2,3-Dihydroxy-3-methylbutanoate. (R)-2,3-Dihydroxy-3-methylbutanoate + NADP+ <=> (S)-2-Acetolactate + NADPH + H+ (R04439, EC 1.1.1.86). Catalysed by ketol-acid reductoisomerase: ilvC (P4G45_04160).
(R)-2,3-Dihydroxy-3-methylbutanoate => 3-Methyl-2-oxobutanoic acid. (R)-2,3-Dihydroxy-3-methylbutanoate <=> 3-Methyl-2-oxobutanoic acid + H2O (R04441, EC 4.2.1.9). Catalysed by dihydroxy-acid dehydratase: ilvD (P4G45_04185).
5,6-Dihydrouracil <=> Uracil. 5,6-Dihydrouracil + NAD+ <=> Uracil + NADH + H+ (R00977, EC 1.3.1.1). Catalysed by dihydropyrimidine dehydrogenase (NAD+) subunit PreA: preA (P4G45_08245).
5,6-Dihydrouracil => 3-Ureidopropionate. 5,6-Dihydrouracil + H2O <=> 3-Ureidopropionate (R02269, EC 3.5.2.2). Catalysed by dihydropyrimidinase: hydA (P4G45_08240).

This pathway is Pantothenate and CoA biosynthesis - Edaphobacter paludis.
KEGG pathway epl00770
Class: Metabolism > Metabolism of cofactors and vitamins

Modules complete in this genome
Valine/isoleucine biosynthesis, pyruvate => valine / 2-oxobutanoate => isoleucine (M00019)
Pyrimidine degradation, uracil => beta-alanine, thymine => 3-aminoisobutanoate (M00046)
Coenzyme A biosynthesis, pantothenate => CoA (M00120)
